Pyridoxal 5'-phosphate salvage in Halomonas huangheensis

Class: Cofactor metabolism. Proteins placed by automatic annotation (unreviewed entries).

Sub-pathway: pyridoxal 5'-phosphate from pyridoxine 5'-phosphate
Step 1 of 1: pyridoxal 5'-phosphate synthase (EC 1.4.3.5). Genes: pdxH (BJB45_16905, W1ND42)
  pyridoxine 5'-phosphate + O2 = pyridoxal 5'-phosphate + H2O2 [RHEA:15149]
  pyridoxamine 5'-phosphate + O2 + H2O = pyridoxal 5'-phosphate + H2O2 + NH4(+) [RHEA:15817]
